Organism: Lysobacter dokdonensis DS-58. Proteins placed by automatic annotation (unreviewed entries).

Sub-pathway: L-leucine from 3-methyl-2-oxobutanoate
Step 4 of 4: branched-chain-amino-acid transaminase (EC 2.6.1.42). Genes: ilvE (LF41_436, A0A0A2WFZ9)
  L-isoleucine + 2-oxoglutarate = (S)-3-methyl-2-oxopentanoate + L-glutamate [RHEA:24801]
  L-valine + 2-oxoglutarate = 3-methyl-2-oxobutanoate + L-glutamate [RHEA:24813]
  L-leucine + 2-oxoglutarate = 4-methyl-2-oxopentanoate + L-glutamate [RHEA:18321]

Pathway: L-leucine biosynthesis (amino-acid biosynthesis) in Lysobacter dokdonensis DS-58.
